brassinosteroid biosynthesis I

Organism: Citrus sinensis
Source: SweetorangeCyc enzyme list, placed on PMN pathways by enzyme name (computationally predicted pathway/genome database)

Identifier: PWY-699
Synonyms: brassinosteroid biosynthesis - early and late C-6 oxidation pathways
Pathway class: Brassinosteroid Biosynthesis
Evidence in the reference record: experimental
References: PMID 11746219, 10982435, 11268216, 9865154, 14502988, 17138693

Summary (from the reference record of this pathway):
Brassinosteroids are steroidal hormones that regulate the growth and development of plants. Brassinosteroids are C27, C28 and C29 steroids depending on their C-24 alkyl substituents. More than 50 free, naturally occurring brassinosteroids have been identified in plants, of which brassinolide (BL) is the most biologically active C28, and together with its C28 congeners, is distributed widely in the plant kingdom [PMID 15012241]. The biosynthesis pathway of brassinolide was initially elucidated using cultured Catharanthus roseus cells. Extensive metabolic studies suggested parallel-branched brassinolide pathways, namely the early and late C-6 oxidation pathways [PMID 14502988]. It has proposed that the late C-6 oxidation pathway plays a predominant role in the light, whereas the early C-6 oxidation pathway is dominant in the dark [PMID 10982435]. Recent studies suggest that there is a crosstalk between these parallel pathways, implying that they are not totally autonomous. The operation of an early C-22 oxidation branch of the brassinosteroid biosynthetic pathway has also been demonstrated (see brassinosteroid biosynthesis II) [PMID 12376657]. Thus, brassinosteroid biosynthesis pathways are highly networked. The identification of Arabidopsis mutants defective in enzymes of the various branches of the brassinosteroids biosynthesis pathway has been instrumental in the elucidation of the many steps of the biosynthesis of those compounds. Those mutants often display a dwarf phenotype. Although the current evidence indicates that both the early and late C-6 oxidation pathways are common in the plant kingdom, as seen in plants such as rice, pea and zinnia [PMID 11161013, 12223591, 12445121], it appears that in tomato and tobacco the late C-6 oxidation pathway is predominant as endogenous brassinosteroids of these species comprise only members of this branch [PMID 11551544, 10631252, 9990098]. A putative brassinosteroid receptor has been described: BRI1 [PMID 11268216]. Although many of the genes encoding brassinosteroid biosynthetic enzymes have been cloned using brassinosteroid biosynthetic mutants, with the exception of the enzymes encoded by DWF4 and DET2, few have been expressed and purified.

Steps:
1. campesterol => campest-4-en-3β-ol (EC 5.3.3.1; RXN-709)
   no enzyme is linked to this step in the database
2. campest-4-en-3β-ol + NAD+ => campest-4-en-3-one + NADH + H+ (EC 1.1.1.357; RXN-710)
   no enzyme is linked to this step in the database
3. H+ + campest-4-en-3-one + NADPH => (5α)-campestan-3-one + NADP+ (EC 1.3.1; RXN-711)
   no enzyme is linked to this step in the database
4. (5α)-campestan-3-one + a reduced two electron carrier => campestanol + an oxidized electron carrier (EC 1.1; RXN-712)
   no enzyme is linked to this step in the database
5. H+ + campestanol + dioxygen + NADPH => 6-deoxocathasterone + H2O + NADP+ (EC 1.14.13; RXN-773)
   enzyme: campestanol hydroxylase, encoded by ORANGE1.1G039939M.G, ORANGE1.1G018520M.G, ORANGE1.1G011242M.G
6. 6-deoxocathasterone + dioxygen + a reduced two electron carrier => 6-deoxoteasterone + H2O + an oxidized electron carrier (EC 1.14.99; RXN-774)
   enzyme: 6-deoxocathasterone hydroxylase, encoded by ORANGE1.1G011522M.G
7. 6-deoxoteasterone + an oxidized electron carrier => 3-dehydro-6-deoxoteasterone + a reduced two electron carrier (EC 1.1; RXN-775)
   no enzyme is linked to this step in the database
8. 3-dehydro-6-deoxoteasterone + a reduced two electron carrier => 6-deoxotyphasterol + an oxidized electron carrier (EC 1.1; RXN-776)
   no enzyme is linked to this step in the database
9. 6-deoxotyphasterol + dioxygen + a reduced [NADPH-hemoprotein reductase] => 6-deoxocastasterone + H2O + an oxidized [NADPH-hemoprotein reductase] (EC 1.14.14; RXN-777)
   enzyme: 6-deoxotyphasterol C-23 hydroxylase, encoded by ORANGE1.1G011403M.G, ORANGE1.1G010923M.G
10. 6-deoxocastasterone + dioxygen + NADPH + H+ => 6α-hydroxy-castasterone + H2O + NADP+ (EC 1.14.13; RXN-778)
   no enzyme is linked to this step in the database
11. 6α-hydroxy-castasterone + NADP+ => castasterone + NADPH + H+ (EC 1.1.1; RXN-779)
   enzyme: castasterone synthase, encoded by ORANGE1.1G046307M.G, ORANGE1.1G037545M.G
12. 6-deoxotyphasterol + dioxygen + NADPH + H+ => 6-hydroxytyphasterol + H2O + NADP+ (EC 1.14.13; RXN-4241)
   no enzyme is linked to this step in the database
   follows step 8
13. 6-hydroxytyphasterol + NADP+ => typhasterol + NADPH + H+ (EC 1.1.1; RXN-16171)
   no enzyme is linked to this step in the database
14. 3-dehydro-6-deoxoteasterone + dioxygen + NADPH + H+ => 3-dehydro-6-hydroxyteasterone + H2O + NADP+ (EC 1.14.13; RXN-11535)
   no enzyme is linked to this step in the database
   follows step 7
15. 3-dehydro-6-hydroxyteasterone + NADP+ => 3-dehydroteasterone + NADPH + H+ (EC 1.1.1; RXN-16173)
   no enzyme is linked to this step in the database
16. 6-deoxoteasterone + dioxygen + NADPH + H+ => 6-hydroxyteasterone + H2O + NADP+ (EC 1.14.13; RXN-11536)
   no enzyme is linked to this step in the database
   follows step 6
17. 6-hydroxyteasterone + NADP+ => teasterone + NADPH + H+ (EC 1.1.1; RXN-16172)
   no enzyme is linked to this step in the database
18. campestanol + dioxygen + a reduced two electron carrier => (6α)-hydroxycampestanol + H2O + an oxidized electron carrier (EC 1.14.99; RXN-713)
   no enzyme is linked to this step in the database
   follows step 4
19. (6α)-hydroxycampestanol + an oxidized electron carrier => 6-oxocampestanol + a reduced two electron carrier (RXN-714)
   no enzyme is linked to this step in the database
20. H+ + 6-oxocampestanol + dioxygen + NADPH => cathasterone + H2O + NADP+ (EC 1.14.13; RXN-715)
   enzyme: 6-oxocampestanol hydroxylase, encoded by ORANGE1.1G039939M.G, ORANGE1.1G018520M.G, ORANGE1.1G011242M.G
21. cathasterone + dioxygen + a reduced two electron carrier => teasterone + H2O + an oxidized electron carrier (EC 1.14.99; RXN-716)
   enzyme: cathasterone hydroxylase, encoded by ORANGE1.1G011522M.G
22. teasterone + an oxidized electron carrier => 3-dehydroteasterone + a reduced two electron carrier (RXN-717)
   no enzyme is linked to this step in the database
   follows step 17
23. 3-dehydroteasterone + a reduced two electron carrier => typhasterol + an oxidized electron carrier (RXN-718)
   no enzyme is linked to this step in the database
   follows step 15
24. typhasterol + dioxygen + a reduced two electron carrier => castasterone + H2O + an oxidized electron carrier (EC 1.14.99; RXN-719)
   enzyme: typhasterol C-23 hydroxylase, encoded by ORANGE1.1G011403M.G, ORANGE1.1G010923M.G
   follows step 13
25. H+ + castasterone + NADPH + dioxygen => brassinolide + NADP+ + H2O (EC 1.14.13; RXN-720)
   enzyme: brassinolide synthase, encoded by ORANGE1.1G037545M.G
   follows step 11

Genes (8): ORANGE1.1G039939M.G, ORANGE1.1G018520M.G, ORANGE1.1G011242M.G, ORANGE1.1G011522M.G, ORANGE1.1G011403M.G, ORANGE1.1G010923M.G, ORANGE1.1G046307M.G, ORANGE1.1G037545M.G
